Transport in Alcanivorax hongdengensis A 11 3
Subsystem of EMBL GEMs Alcanivorax hongdengensis A 11 3, a genome-scale metabolic model of Alcanivorax hongdengensis A 11 3. It holds 43 reactions and 43 genes.
The model file names no subsystems; reactions are grouped by the subsystem or pathway that their identifiers have in BiGG, VMH, KEGG or MetaCyc, so a group may be only a fragment of its pathway.

- H+ [extracellular space] + 2-Phosphoglycolate [extracellular space] <-> 2-Phosphoglycolate [cytosol] + H+ [cytosol]. 2 Phosphoglycolate transport inout via proton symport, no gene assigned.
- Putrescine [cytosol] + Agmatine [periplasm] <-> Agmatine [cytosol] + Putrescine [periplasm]. Agmatine/putrescine antiporter (periplasm), no gene assigned.
- L-Arabinose [extracellular space] + H+ [extracellular space] <-> L-Arabinose [cytosol] + H+ [cytosol]. L-arabinose transport via proton symport, no gene assigned.
- L-Asparagine [extracellular space] + H+ [extracellular space] <-> L-Asparagine [cytosol] + H+ [cytosol]. L asparagine reversible transport via proton symport, no gene assigned.
- L-Aspartate [extracellular space] + H+ [extracellular space] <-> L-Aspartate [cytosol] + H+ [cytosol]. L aspartate reversible transport via proton symport, encoded by WP_008928465.1.
- Cadmium [cytosol] + H+ [extracellular space] + Potassium [extracellular space] -> H+ [cytosol] + Potassium [cytosol] + Cadmium [extracellular space]. Cadminum transport out via antiport, encoded by WP_008928614.1.
- Citrate [extracellular space] + H+ [extracellular space] + Nickel [extracellular space] -> Citrate [cytosol] + H+ [cytosol] + Nickel [cytosol]. Citrate transport in via Ni complex, no gene assigned.
- H+ [extracellular space] + Chromate [cytosol] -> H+ [cytosol] + Chromate [extracellular space]. Chromate transport out via proton antiport, no gene assigned.
- ATP [cytosol] + Cu2+ [cytosol] + H2O [cytosol] -> ADP [cytosol] + H+ [cytosol] + Phosphate [cytosol] + Cu2+ [extracellular space]. Copper export via ATPase (EC 3.6.3.4), encoded by WP_040297267.1.
- H+ [extracellular space] + Diacetyl [cytosol] -> H+ [cytosol] + Diacetyl [extracellular space]. Diacetyl transport out via proton antiport, no gene assigned.
- D-Alanine [extracellular space] + H+ [extracellular space] <-> D-Alanine [cytosol] + H+ [cytosol]. D-alanine transport via proton symport, encoded by WP_008929099.1.
- H+ [extracellular space] + D-Serine [extracellular space] <-> H+ [cytosol] + D-Serine [cytosol]. D-serine transport via proton symport, encoded by WP_008929099.1.
- ATP [cytosol] + H2O [cytosol] + Fe2+ [extracellular space] -> ADP [cytosol] + Fe2+ [cytosol] + H+ [cytosol] + Phosphate [cytosol]. Iron (II) transport via ABC system, encoded by WP_008928912.1.
- Fe3+ [extracellular space] -> Fe3+ [cytosol]. Ferric iron uptake, plasma membrane, encoded by WP_008927991.1.
- Phosphoenolpyruvate [cytosol] + D-Fructose [extracellular space] -> D-Fructose 1-phosphate [cytosol] + Pyruvate [cytosol]. D-fructose transport via PEP:Pyr PTS, encoded by WP_008929210.1 or (WP_008927980.1 and WP_008929208.1 and WP_008929210.1).
- 2 Phosphate [cytosol] + D-Glucose 1-phosphate [extracellular space] -> D-Glucose 1-phosphate [cytosol] + 2 Phosphate [extracellular space]. Glucose 1 phosphate transport via phosphate antiport, no gene assigned.
- L-Glutamate [extracellular space] + H+ [extracellular space] <-> L-Glutamate [cytosol] + H+ [cytosol]. L glutamate transport via proton symport  reversible, encoded by WP_008928042.1 or WP_008928465.1.
- L-Glutamate [extracellular space] + Sodium [extracellular space] -> L-Glutamate [cytosol] + Sodium [cytosol]. Na+/glutamate symport, encoded by WP_008928042.1 or WP_008928465.1.
- Glycine betaine [extracellular space] + H+ [extracellular space] <-> Glycine betaine [cytosol] + H+ [cytosol]. Glycine betaine transport via proton symport, reversible, encoded by WP_008930125.1.
- H+ [periplasm] + Hexadecanoate (n-C16:0) [periplasm] -> H+ [cytosol] + Hexadecanoate (n-C16:0) [cytosol]. Hexadecanoate transport via proton symport, encoded by WP_008929144.1 or WP_008929599.1 or WP_008930066.1.
- H+ [extracellular space] + L-Histidine [extracellular space] <-> H+ [cytosol] + L-Histidine [cytosol]. L histidine reversible transport via proton symport, encoded by WP_008930110.1.
- H+ [extracellular space] + 4-Hydroxyphenylacetate [extracellular space] <-> H+ [cytosol] + 4-Hydroxyphenylacetate [cytosol]. Ydroxyphenylacetate transport in via proton symporter, no gene assigned.
- Potassium [extracellular space] -> Potassium [cytosol]. Potassium transport via uniport (facilitated diffusion), encoded by WP_083851671.1.
- L-Lysine [cytosol] + H+ [extracellular space] -> H+ [cytosol] + L-Lysine [extracellular space]. L lysine transport out via proton antiport reversible, encoded by WP_008927989.1.
- H+ [extracellular space] + D-Malate [extracellular space] -> H+ [cytosol] + D-Malate [cytosol]. D malate transport in via proton symport, no gene assigned.
- Magnesium [extracellular space] -> Magnesium [cytosol]. Magnesium transport in/out via permease (no H+), encoded by WP_008929207.1.
- H+ [extracellular space] + Mn2+ [extracellular space] -> H+ [cytosol] + Mn2+ [cytosol]. Manganese transport in via proton symport, no gene assigned.
- 4 H+ [cytosol] + Sodium [cytosol] + NADH [cytosol] + Ubiquinone-8 [cytosol] -> NAD+ [cytosol] + Ubiquinol-8 [cytosol] + 3 H+ [periplasm] + Sodium [periplasm]. NADH: quinone oxidoreductas, NQR-type, encoded by WP_008928114.1 and WP_008928115.1 and WP_008928116.1 and WP_008928117.1 and WP_008928118.1 and WP_008928119.1.
- Sodium [cytosol] + 2 H+ [extracellular space] -> 2 H+ [cytosol] + Sodium [extracellular space]. Sodium proton antiporter (H:NA is 2), encoded by WP_008927555.1.
- H+ [periplasm] + Ammonium [periplasm] -> H+ [cytosol] + Ammonium [cytosol]. Ammonia ireversible transport (periplasm), encoded by WP_008928467.1.
- H+ [periplasm] + Octadecanoate (n-C18:0) [periplasm] -> H+ [cytosol] + Octadecanoate (n-C18:0) [cytosol]. Octadecanoate transport via proton symport, encoded by WP_008930340.1.
- H+ [periplasm] + Octadecenoate (n-C18:1) [periplasm] -> H+ [cytosol] + Octadecenoate (n-C18:1) [cytosol]. Octadecenoate transport via proton symport, encoded by WP_008930340.1.
- ATP [cytosol] + H2O [cytosol] + Phosphate [extracellular space] -> ADP [cytosol] + H+ [cytosol] + 2 Phosphate [cytosol]. Phosphate transport via ABC system (EC 3.6.3.27), encoded by WP_051011786.1 or (WP_008930459.1 and WP_008930460.1 and WP_008930461.1 and WP_083851799.1).
- 3 Sodium [extracellular space] + Phosphate [extracellular space] -> 3 Sodium [cytosol] + Phosphate [cytosol]. Phosphate transport in/out via three Na+ symporter, encoded by WP_008928245.1.
- 3 H+ [cytosol] + NAD+ [cytosol] + Ferredoxin (reduced form 4:2) [cytosol] -> NADH [cytosol] + 2 H+ [extracellular space] + Ferredoxin (oxidized form 4:2) [cytosol]. Ferredoxin:NAD oxidoreductase ( 2 protons traslocation), encoded by WP_008928033.1 and WP_008928034.1 and WP_008928035.1 and WP_008928036.1 and WP_008928037.1 and WP_008928038.1.
- H+ [extracellular space] + Shikimate [extracellular space] <-> H+ [cytosol] + Shikimate [cytosol]. SKMt2, encoded by WP_083851713.1.
- H+ [extracellular space] + Sulfate [extracellular space] -> H+ [cytosol] + Sulfate [cytosol]. Sulfate transport in via proton symport, encoded by WP_008927749.1 or WP_008930336.1.
- H+ [periplasm] + Spermidine [periplasm] -> H+ [cytosol] + Spermidine [cytosol]. Spermidine transport in via proton symport, no gene assigned.
- Sulfur [extracellular space] <-> Sulfur [cytosol]. Sulfur diffusion, spontaneous (no gene).
- ATP [cytosol] + H2O [cytosol] + Sulfate [extracellular space] -> ADP [cytosol] + H+ [cytosol] + Phosphate [cytosol] + Sulfate [cytosol]. Sulfate transport via ABC system (EC 3.6.3.25), encoded by WP_008927747.1.
- Succinate [cytosol] + L-tartrate [extracellular space] <-> L-tartrate [cytosol] + Succinate [extracellular space]. Tartrate/succinate antiporter, no gene assigned.
- ATP [cytosol] + H2O [cytosol] + Thiosulfate [extracellular space] -> ADP [cytosol] + H+ [cytosol] + Phosphate [cytosol] + Thiosulfate [cytosol]. Thiosulfate transport via ABC system (EC 3.6.3.25), encoded by WP_008927747.1.
- Zinc [cytosol] + H+ [extracellular space] + Potassium [extracellular space] -> H+ [cytosol] + Potassium [cytosol] + Zinc [extracellular space]. Zinc transport out via antiport, encoded by WP_008928614.1.

Genes: WP_008928465.1, WP_008928614.1, WP_040297267.1, WP_008929099.1, WP_008928912.1, WP_008927991.1, WP_008929210.1, WP_008927980.1, WP_008929208.1, WP_008928042.1, WP_008930125.1, WP_008929144.1, WP_008929599.1, WP_008930066.1, WP_008930110.1, WP_083851671.1, WP_008927989.1, WP_008929207.1, WP_008928114.1, WP_008928115.1, WP_008928116.1, WP_008928117.1, WP_008928118.1, WP_008928119.1, WP_008927555.1, WP_008928467.1, WP_008930340.1, WP_051011786.1, WP_008930459.1, WP_008930460.1, WP_008930461.1, WP_083851799.1, WP_008928245.1, WP_008928033.1, WP_008928034.1, WP_008928035.1, WP_008928036.1, WP_008928037.1, WP_008928038.1, WP_083851713.1, WP_008927749.1, WP_008930336.1, WP_008927747.1